L-histidine degradation into L-glutamate in Epilithonimonas hungarica

Class: Amino-acid degradation. Proteins placed by automatic annotation (unreviewed entries).

Sub-pathway: N-formimidoyl-L-glutamate from L-histidine
Step 1 of 3: histidine ammonia-lyase (EC 4.3.1.3). Genes: SAMN05421825_0497 (A0A1G7GKD4)
  L-histidine = trans-urocanate + NH4(+) [RHEA:21232]
Step 2 of 3: urocanate hydratase (EC 4.2.1.49). Genes: SAMN05421825_1286 (A0A1G7J5I3)
  4-imidazolone-5-propanoate = trans-urocanate + H2O [RHEA:13101]
